7,8-dihydroneopterin triphosphate biosynthesis in Alloprevotella tannerae ATCC 51259

Class: Cofactor biosynthesis. Proteins placed by automatic annotation (unreviewed entries).

Sub-pathway: 7,8-dihydroneopterin triphosphate from GTP
Step 1 of 1: GTP cyclohydrolase I (EC 3.5.4.16). Genes: folE (GCWU000325_00287, C9LDL6)
  GTP + H2O = 7,8-dihydroneopterin 3'-triphosphate + formate + H(+) [RHEA:17473]
